MapMan bin: RNA biosynthesis > transcriptional regulation > transcription factor (GRAS)
Species: Oryza alta
Database: MapMan bin assignment (PLAZA 5.0)
Identifier: 15.5.12
Parent bin: RNA biosynthesis > transcriptional regulation

Genes assigned to this bin (112):
GWHGAZTO079323, GWHGAZTO013316, GWHGAZTO068737, GWHGAZTO085476, GWHGAZTO035448, GWHGAZTO034525, GWHGAZTO020116, GWHGAZTO084512, GWHGAZTO019934, GWHGAZTO044815, GWHGAZTO021668, GWHGAZTO024562, GWHGAZTO062746, GWHGAZTO013884, GWHGAZTO039618, GWHGAZTO075985, GWHGAZTO058623, GWHGAZTO062591, GWHGAZTO062465, GWHGAZTO064144, GWHGAZTO013221, GWHGAZTO023223, GWHGAZTO004101, GWHGAZTO065560, GWHGAZTO026076,
GWHGAZTO092121, GWHGAZTO080490, GWHGAZTO006480, GWHGAZTO080731, GWHGAZTO035584, GWHGAZTO013632, GWHGAZTO062593, GWHGAZTO013222, GWHGAZTO060561, GWHGAZTO019933, GWHGAZTO081456, GWHGAZTO065217, GWHGAZTO044426, GWHGAZTO013223, GWHGAZTO024780, GWHGAZTO061985, GWHGAZTO092282, GWHGAZTO026422, GWHGAZTO044797, GWHGAZTO074665, GWHGAZTO006485, GWHGAZTO065561, GWHGAZTO013458, GWHGAZTO013218, GWHGAZTO020115,
GWHGAZTO010361, GWHGAZTO031055, GWHGAZTO083437, GWHGAZTO076340, GWHGAZTO080860, GWHGAZTO029650, GWHGAZTO016997, GWHGAZTO074895, GWHGAZTO065735, GWHGAZTO085626, GWHGAZTO044620, GWHGAZTO071593, GWHGAZTO010579, GWHGAZTO000917, GWHGAZTO036570, GWHGAZTO007837, GWHGAZTO092320, GWHGAZTO058219, GWHGAZTO088337, GWHGAZTO013219, GWHGAZTO026246, GWHGAZTO044763, GWHGAZTO012098, GWHGAZTO076189, GWHGAZTO085215,
GWHGAZTO013225, GWHGAZTO071592, GWHGAZTO071763, GWHGAZTO013631, GWHGAZTO091916, GWHGAZTO036719, GWHGAZTO006913, GWHGAZTO084363, GWHGAZTO030828, GWHGAZTO010385, GWHGAZTO006284, GWHGAZTO059251, GWHGAZTO067416, GWHGAZTO005908, GWHGAZTO000014, GWHGAZTO025329, GWHGAZTO034524, GWHGAZTO013224, GWHGAZTO065223, GWHGAZTO022560, GWHGAZTO081457, GWHGAZTO009695, GWHGAZTO044764, GWHGAZTO010382, GWHGAZTO065562,
GWHGAZTO065221, GWHGAZTO065222, GWHGAZTO013817, GWHGAZTO092350, GWHGAZTO001649, GWHGAZTO015564, GWHGAZTO013220, GWHGAZTO056431, GWHGAZTO031174, GWHGAZTO058818, GWHGAZTO010231, GWHGAZTO065442
